Organism: Vaccinium macrocarpon
Source: MapMan bin assignment (PLAZA 5.0)

Genes assigned to this bin (1):
- vmacro02694

MapMan bin: Cellular respiration > tricarboxylic acid cycle > succinyl-CoA ligase heterodimer > subunit beta
Identifier: 2.3.5.2
Parent bin: Cellular respiration > tricarboxylic acid cycle > succinyl-CoA ligase heterodimer
